Organism: Thermodesulfobacterium commune DSM 2178. Proteins placed by automatic annotation (unreviewed entries).

Sub-pathway: isopentenyl diphosphate from 1-deoxy-D-xylulose 5-phosphate
Step 2 of 6: 2-C-methyl-D-erythritol 4-phosphate cytidylyltransferase (EC 2.7.7.60). Genes: ispD (HL41_00310, A0A075WPX5)
  2-C-methyl-D-erythritol 4-phosphate + CTP + H(+) = 4-CDP-2-C-methyl-D-erythritol + diphosphate [RHEA:13429]
Step 3 of 6: 4-(cytidine 5'-diphospho)-2-C-methyl-D-erythritol kinase (EC 2.7.1.148). Genes: ispE (HL41_00725, A0A075WR89)
  4-CDP-2-C-methyl-D-erythritol + ATP = 4-CDP-2-C-methyl-D-erythritol 2-phosphate + ADP + H(+) [RHEA:18437]
Step 4 of 6: 2-C-methyl-D-erythritol 2,4-cyclodiphosphate synthase (EC 4.6.1.12). Genes: ispF (HL41_08125, A0A075X0X1)
  4-CDP-2-C-methyl-D-erythritol 2-phosphate = 2-C-methyl-D-erythritol 2,4-cyclic diphosphate + CMP [RHEA:23864]
Step 5 of 6: (E)-4-hydroxy-3-methylbut-2-enyl-diphosphate synthase (flavodoxin) (EC 1.17.7.3). Genes: ispG (HL41_08360, A0A075WUV5)
  (2E)-4-hydroxy-3-methylbut-2-enyl diphosphate + oxidized [flavodoxin] + H2O + 2 H(+) = 2-C-methyl-D-erythritol 2,4-cyclic diphosphate + reduced [flavodoxin] [RHEA:43604]

Pathway: isopentenyl diphosphate biosynthesis via DXP pathway (isoprenoid biosynthesis) in Thermodesulfobacterium commune DSM 2178.
